Regulation of endogenous retroelements

Organism: Sus scrofa
Source: Reactome R-SSC-9842860; GO: transposable element silencing by heterochromatin formation (GO:0141005)

Inferred computationally, by protein orthology, from the curated human pathway; names of forms and residue numbers follow that pathway's proteins.

PMID: 37511347, 36754727, 35228718, 36418324, 28935117, 33563981, 33886094, 38381606, 33442060, 36847618, 34108665, 37104570, 32823517, 34691189, 37910626, 16606702, 20602998, 33505026, 27001843, 22722858, 18836035, 35307201, 29937225, 11237011, 32075564, 37421503, 33658714, 35075135, 36864102, 24294107

Parent pathway: Epigenetic regulation of gene expression
Child pathways:
- Regulation of endogenous retroelements by the Human Silencing Hub (HUSH) complex
- Regulation of endogenous retroelements by KRAB-ZFP proteins

Participating genes (sub-pathways included) (48): A0A287A520, A0A287B4F4, A0A5G2QFV9, A0A5G2R286, A0A5G2RF71, A0A8W4F9T2, A0A8W4FAQ8, A0A8W4FCQ5, ATF7IP, CBX5, H2AB2, H2AC14, H2AC18, H2AC20, H2AC6, H2AC8, H2AJ, H2AX, H2AZ2, H2BC11, H2BC12, H2BC21, H2BC26, H2BC5, H2BC8, H3-3A, H3C14, H3C4, H4C11, LOC100155267, LOC100519853, LOC100520720, LOC110261296, LOC110261320, LOC110262090, MORC2, PPHLN1, SETDB1, TASOR, TRIM28, ZNF215, ZNF3, ZNF317, ZNF33B, ZNF383, ZNF454, ZNF555, ZNF74